MapMan bin: Protein homeostasis > protein quality control > ER Quality Control (ERQC) machinery > BiP chaperone system > co-chaperone (P58/ERdj6)
Species: Eucalyptus grandis
Database: MapMan bin assignment (PLAZA 5.0)
Identifier: 19.1.1.2.3
Parent bin: Protein homeostasis > protein quality control > ER Quality Control (ERQC) machinery > BiP chaperone system

Genes assigned to this bin (1):
- LOC104426550 (dnaJ protein P58IPK homolog)
